# Protein export - Moraxella nasibovis
KEGG pathway mnj03060
Organism: Moraxella nasibovis (Prokaryotes > Bacteria > other Gammaproteobacteria > Moraxella)
Projected from a reference pathway through KEGG orthologs, so not all of it need apply to this organism.
Class: Genetic Information Processing > Folding, sorting and degradation

The protein export is the active transport of proteins from the cytoplasm to the exterior of the cell, or to the periplasmic compartment in Gram-negative bacteria. The sec dependent pathway is the general protein export system that transports newly synthesized proteins into or across the cell membrane. The translocation channel is formed from a conserved trimeric membrane protein complex, called the Sec61/SecY complex. The twin-arginine translocation (Tat) pathway is another protein transport system that transports folded proteins in bacteria, archaea, and chloroplasts. Many Tat systems comprise three functionally different membrane proteins, TatA, TatB, and TatC, but TatA and TatE seem to have overlapping functions, with TatA having by far the more important role.

Genes
* secY (LU290_08800): preprotein translocase subunit SecY [K03076]
* secE (LU290_01175): preprotein translocase subunit SecE [K03073]
* secG (LU290_09790): preprotein translocase subunit SecG [K03075]
* secD (LU290_05950): protein translocase subunit SecD [K03072]
* secF (LU290_05955): protein translocase subunit SecF [K03074]
* yajC (LU290_05945): preprotein translocase subunit YajC [K03210]
* yidC (LU290_10610): membrane protein insertase YidC [K03217]
* secA (LU290_09240): preprotein translocase subunit SecA [K03070; EC 7.4.2.8]
* secB (LU290_02810): protein-export chaperone SecB [K03071]
* ffh (LU290_04125): signal recognition particle protein [K03106; EC 3.6.5.4]
* ffs (LU290_06190): signal recognition particle sRNA small type [K01983]
* ftsY (LU290_05220): signal recognition particle-docking protein FtsY [K03110]
* tatA (LU290_00535): Sec-independent protein translocase subunit TatA [K03116]
* tatB (LU290_00530): Sec-independent protein translocase protein TatB [K03117]
* tatC (LU290_00525): twin-arginine translocase subunit TatC [K03118]
* lepB (LU290_09915): signal peptidase I [K03100; EC 3.4.21.89]
* lspA (LU290_07800): signal peptidase II [K03101; EC 3.4.23.36]
